L-lysine degradation I in Minicystis rosea
Subsystem of Minicystis-rosea (paromita98/RECONSTRUCTION-OF-GENOME-SCALE-METABOLIC-MODEL), a genome-scale metabolic model of Minicystis rosea. It holds 7 reactions and 15 genes.

1. 3-aminopropanal:NAD+ oxidoreductase (rxn00653_c0), EC 1.2.1.3, 1.1.1.70
   2 H+ + NADH + beta-Alanine ⇌ H2O + NAD + 3-Aminopropanal  (cytosol)
   Genes: NZ_CP016211_1_13020387_13018873 or NZ_CP016211_1_14442815_14441388 or NZ_CP016211_1_15517313_15515907 or NZ_CP016211_1_2847230_2848525 or NZ_CP016211_1_6107594_6108952 or NZ_CP016211_1_6728941_6727532

2. putrescine:2-oxoglutarate aminotransferase (rxn00856_c0), EC 2.6.1.82
   2-Oxoglutarate + Putrescine → L-Glutamate + 4-Aminobutanal  (cytosol)
   Genes: NZ_CP016211_1_9713560_9714822

3. 5-Aminopentanoate:2-oxoglutarate aminotransferase (rxn01631_c0), EC 2.6.1.48
   2-Oxoglutarate + 5-Aminopentanoate ⇌ L-Glutamate + 5-Oxopentanoate  (cytosol)
   Genes: NZ_CP016211_1_14441037_14440060 or NZ_CP016211_1_9713665_9714825

4. glutarate-semialdehyde:NAD+ oxidoreductase (rxn01729_c0), EC 1.2.1.20
   H2O + NAD + 5-Oxopentanoate ⇌ 2 H+ + NADH + Glutarate  (cytosol)
   Genes: NZ_CP016211_1_13020387_13018873 or NZ_CP016211_1_14442815_14441388 or NZ_CP016211_1_15299171_15297720 or NZ_CP016211_1_15517280_15515829 or NZ_CP016211_1_2927621_2926167 or NZ_CP016211_1_3965254_3966495 or NZ_CP016211_1_6107576_6108904 or NZ_CP016211_1_6728953_6727523

5. 4-aminobutanal:NAD+ 1-oxidoreductase (rxn01851_c0), EC 1.2.1.3, 1.1.1.70
   H2O + NAD + 4-Aminobutanal → 2 H+ + NADH + GABA  (cytosol)
   Genes: NZ_CP016211_1_13020387_13018873 or NZ_CP016211_1_14442815_14441388 or NZ_CP016211_1_15517313_15515907 or NZ_CP016211_1_2847230_2848525 or NZ_CP016211_1_6107594_6108952 or NZ_CP016211_1_6728941_6727532

6. rxn05118 (rxn05118_c0), EC 2.6.1.82
   4-Aminobutanal ⇌ H2O + 1-Pyrroline  (cytosol)
   Genes: NZ_CP016211_1_9713560_9714822

7. 1-pyrroline dehydrogenase (rxn13788_c0), EC 1.2.1.19, 1.5.1.35
   2 H2O + NAD + 1-Pyrroline → 2 H+ + NADH + GABA  (cytosol)
   Genes: NZ_CP016211_1_13020387_13018873 or NZ_CP016211_1_14442815_14441388

Genes: NZ_CP016211_1_13020387_13018873, NZ_CP016211_1_14442815_14441388, NZ_CP016211_1_15517313_15515907, NZ_CP016211_1_2847230_2848525, NZ_CP016211_1_6107594_6108952, NZ_CP016211_1_6728941_6727532, NZ_CP016211_1_9713560_9714822, NZ_CP016211_1_14441037_14440060, NZ_CP016211_1_9713665_9714825, NZ_CP016211_1_15299171_15297720, NZ_CP016211_1_15517280_15515829, NZ_CP016211_1_2927621_2926167, NZ_CP016211_1_3965254_3966495, NZ_CP016211_1_6107576_6108904, NZ_CP016211_1_6728953_6727523